Sucrose metabolism in Avibacterium volantium

Class: Glycan biosynthesis. Proteins placed by automatic annotation (unreviewed entries).

Other members. Genes: scrB (NCTC3438_01805, A0A3S4H093)
